Organism: Sinomonas atrocyanea. Proteins placed by automatic annotation (unreviewed entries).

Sub-pathway: glycine from L-threonine
Step 2 of 2: glycine C-acetyltransferase (EC 2.3.1.29). Genes: kbl (SA2016_1569, A0A127A0T7)
  glycine + acetyl-CoA = (2S)-2-amino-3-oxobutanoate + CoA [RHEA:20736]

Pathway: L-threonine degradation via oxydo-reductase pathway (amino-acid degradation) in Sinomonas atrocyanea.
